Glutathione metabolism in Xylophilus rhododendri

Class: Sulfur metabolism. Proteins placed by automatic annotation (unreviewed entries).

Member: gamma-glutamyltransferase (EC 2.3.2.2); glutathione gamma-glutamate hydrolase (EC 3.4.19.13). Genes: ggt (GT347_18060, A0A857J910)
  an N-terminal (5-L-glutamyl)-[peptide] + an alpha-amino acid = 5-L-glutamyl amino acid + an N-terminal L-alpha-aminoacyl-[peptide] [RHEA:23904]
  glutathione + H2O = L-cysteinylglycine + L-glutamate [RHEA:28807]
  an S-substituted glutathione + H2O = an S-substituted L-cysteinylglycine + L-glutamate [RHEA:59468]
